A KEGG organism pathway
Organism: Chryseobacterium gotjawalense (Prokaryotes > Bacteria > Bacteroidota > Chryseobacterium)
Derived from the reference map by orthology, which does not show that the pathway is active here.

Reaction sequence 1:
Step 1: L-Serine => O-Acetyl-L-serine. L-Serine + Acetyl-CoA <=> O-Acetyl-L-serine + CoA (R00586, EC 2.3.1.30). Catalysed by serine O-acetyltransferase: QGN23_08715, QGN23_12910.
Step 2: O-Acetyl-L-serine + Hydrogen sulfide => L-Cysteine. O-Acetyl-L-serine + Hydrogen sulfide <=> L-Cysteine + Acetate (R00897, EC 2.5.1.47). Catalysed by cysteine synthase: cysK (QGN23_12905).

Further reactions:
* 3'-Phosphoadenylyl sulfate => Adenylyl sulfate. 3'-Phosphoadenylyl sulfate + H2O <=> Adenylyl sulfate + Orthophosphate (R00508, EC 3.1.3.7). Catalysed by bifunctional oligoribonuclease and PAP phosphatase NrnA: QGN23_12500.
* Thiosulfate => Sulfite. Thiosulfate + Cyanide ion <=> Sulfite + Thiocyanate (R01931, EC 2.8.1.1). Catalysed by thiosulfate sulfurtransferase: QGN23_01980, QGN23_06215, QGN23_09340, QGN23_09360.

The pathway described above: Sulfur metabolism - Chryseobacterium gotjawalense
KEGG pathway chrc00920
Class: Metabolism > Energy metabolism

Modules complete in this genome:
* Cysteine biosynthesis, serine => cysteine (M00021)
